Clusters of the STRING functional association network
Organism: Paracoccus contaminans
Each line gives the genes, then the name.

rplU (50S ribosomal protein L21); rplL (50S ribosomal protein L7/L12); rplJ (50S ribosomal protein L10); rplA (50S ribosomal protein L1); rplK (50S ribosomal protein L11) -> Large ribosomal subunit rRNA binding, and Ribosomal protein L7/L12, C-terminal/adaptor protein ClpS-like
ARJ69401.1 (crotonyl-CoA carboxylase/reductase); ARJ69402.1 (Protein meaA); ARJ69613.1 (Methylmalonyl Co-A mutase-associated GTPase MeaB); ARJ70862.1 (methylmalonyl-CoA epimerase); ARJ70527.1 (methylmalonyl-CoA mutase) -> Methylmalonyl-CoA mutase, and Regulation of secretion
fabH (3-oxoacyl-ACP synthase); ARJ68342.1 (benzoate--CoA ligase); ARJ70595.1 (DEAD/DEAH box helicase); ARJ68390.1 (Peptidylprolyl isomerase); ARJ68391.1 (Peptidylprolyl isomerase); ARJ68451.1 (Enoyl-[acyl-carrier-protein] reductase); ARJ68747.1 (ATP-dependent helicase HrpB); accD (acetyl-CoA carboxylase carboxyl transferase subunit beta); ARJ68787.1 (acyl-CoA synthetase); ARJ68825.1 (Maleylacetoacetate isomerase); accA (acetyl-CoA carboxylase carboxyl transferase subunit alpha); fabG (3-oxoacyl-ACP reductase); ARJ70725.1 (Short-chain dehydrogenase); ARJ69350.1 (Superoxide dismutase); ARJ69428.1 ([acyl-carrier-protein] S-malonyltransferase); ARJ70778.1 (3-oxoacyl-[acyl-carrier-protein] reductase); acpP (Acyl carrier protein); ARJ70793.1 (Long-chain fatty acid--CoA ligase); ARJ69554.1 (Nitronate monooxygenase); ARJ69598.1 (enoyl-ACP reductase); ARJ69599.1 (Beta-ketoacyl-[acyl-carrier-protein] synthase I); ARJ69600.1 (3-hydroxyacyl-[acyl-carrier-protein] dehydratase FabA); ARJ69763.1 (Beta-ketoacyl-[acyl-carrier-protein] synthase II); ARJ69787.1 (Nitronate monooxygenase); fabZ (3-hydroxyacyl-[acyl-carrier-protein] dehydratase FabZ); ARJ70015.1 (Protein tyrosine phosphatase); ARJ70185.1 (Hypothetical protein); ARJ70226.1 (Phosphopantetheine-binding protein); ARJ70227.1 (beta-ACP synthase); ARJ70934.1 (Hypothetical protein); ARJ70504.1 (Hypothetical protein); ARJ70505.1 (AMP-binding protein); ARJ70551.1 (acetyl-CoA carboxylase, biotin carboxyl carrier protein); ARJ70552.1 (acetyl-CoA carboxylase biotin carboxylase subunit) -> Mixed, incl. Fatty acid biosynthesis, and AMP-binding enzyme
ARJ68342.1 (benzoate--CoA ligase); ARJ70595.1 (DEAD/DEAH box helicase); ARJ68390.1 (Peptidylprolyl isomerase); ARJ68391.1 (Peptidylprolyl isomerase); ARJ68747.1 (ATP-dependent helicase HrpB); ARJ68787.1 (acyl-CoA synthetase); ARJ68825.1 (Maleylacetoacetate isomerase); ARJ69350.1 (Superoxide dismutase); acpP (Acyl carrier protein); ARJ70793.1 (Long-chain fatty acid--CoA ligase); ARJ70015.1 (Protein tyrosine phosphatase); ARJ70226.1 (Phosphopantetheine-binding protein); ARJ70227.1 (beta-ACP synthase); ARJ70934.1 (Hypothetical protein); ARJ70504.1 (Hypothetical protein); ARJ70505.1 (AMP-binding protein) -> Mixed, incl. AMP-binding enzyme, and Phosphopantetheine
ARJ68342.1 (benzoate--CoA ligase); ARJ68825.1 (Maleylacetoacetate isomerase); acpP (Acyl carrier protein); ARJ70226.1 (Phosphopantetheine-binding protein); ARJ70227.1 (beta-ACP synthase) -> Phosphopantetheine, and Cytochrome P450
ARJ70595.1 (DEAD/DEAH box helicase); ARJ68390.1 (Peptidylprolyl isomerase); ARJ68391.1 (Peptidylprolyl isomerase); ARJ68747.1 (ATP-dependent helicase HrpB); ARJ70015.1 (Protein tyrosine phosphatase); ARJ70934.1 (Hypothetical protein); ARJ70504.1 (Hypothetical protein) -> Mixed, incl. Peptidyl-proline modification, and mRNA processing
fabH (3-oxoacyl-ACP synthase); ARJ68451.1 (Enoyl-[acyl-carrier-protein] reductase); accD (acetyl-CoA carboxylase carboxyl transferase subunit beta); accA (acetyl-CoA carboxylase carboxyl transferase subunit alpha); fabG (3-oxoacyl-ACP reductase); ARJ70725.1 (Short-chain dehydrogenase); ARJ69428.1 ([acyl-carrier-protein] S-malonyltransferase); ARJ70778.1 (3-oxoacyl-[acyl-carrier-protein] reductase); ARJ69554.1 (Nitronate monooxygenase); ARJ69598.1 (enoyl-ACP reductase); ARJ69599.1 (Beta-ketoacyl-[acyl-carrier-protein] synthase I); ARJ69600.1 (3-hydroxyacyl-[acyl-carrier-protein] dehydratase FabA); ARJ69763.1 (Beta-ketoacyl-[acyl-carrier-protein] synthase II); ARJ69787.1 (Nitronate monooxygenase); fabZ (3-hydroxyacyl-[acyl-carrier-protein] dehydratase FabZ); ARJ70551.1 (acetyl-CoA carboxylase, biotin carboxyl carrier protein); ARJ70552.1 (acetyl-CoA carboxylase biotin carboxylase subunit) -> Fatty acid biosynthesis
fabH (3-oxoacyl-ACP synthase); ARJ68451.1 (Enoyl-[acyl-carrier-protein] reductase); fabG (3-oxoacyl-ACP reductase); ARJ70725.1 (Short-chain dehydrogenase); ARJ69428.1 ([acyl-carrier-protein] S-malonyltransferase); ARJ70778.1 (3-oxoacyl-[acyl-carrier-protein] reductase); ARJ69598.1 (enoyl-ACP reductase); ARJ69599.1 (Beta-ketoacyl-[acyl-carrier-protein] synthase I); ARJ69600.1 (3-hydroxyacyl-[acyl-carrier-protein] dehydratase FabA); ARJ69763.1 (Beta-ketoacyl-[acyl-carrier-protein] synthase II); fabZ (3-hydroxyacyl-[acyl-carrier-protein] dehydratase FabZ) -> Fatty acid biosynthesis
ARJ68451.1 (Enoyl-[acyl-carrier-protein] reductase); ARJ69598.1 (enoyl-ACP reductase); ARJ69599.1 (Beta-ketoacyl-[acyl-carrier-protein] synthase I); ARJ69600.1 (3-hydroxyacyl-[acyl-carrier-protein] dehydratase FabA); fabZ (3-hydroxyacyl-[acyl-carrier-protein] dehydratase FabZ) -> Fatty acid synthase activity
ARJ68422.1 (Glyoxylate/hydroxypyruvate reductase A); ARJ68805.1 (Phosphoglycolate phosphatase); ARJ68910.1 (ATPase); ARJ68911.1 (HAD family hydrolase); ARJ68912.1 (RNA pseudouridine synthase); crcB (Protein CrcB); ARJ68914.1 (AAA family ATPase); ARJ69458.1 (Glycerate kinase); ARJ69568.1 (Catalase HPII); ARJ69633.1 (D-glycerate dehydrogenase); ARJ70116.1 (FAD-binding oxidoreductase); ARJ70117.1 (Hypothetical protein); ARJ70118.1 (Glycolate oxidase iron-sulfur subunit); ARJ70139.1 (D-glycerate dehydrogenase); ARJ70182.1 (Haloacid dehalogenase) -> Glyoxylate and dicarboxylate metabolism, and RuvB-like P-loop domain
ARJ68805.1 (Phosphoglycolate phosphatase); ARJ68911.1 (HAD family hydrolase); ARJ69568.1 (Catalase HPII); ARJ70116.1 (FAD-binding oxidoreductase); ARJ70117.1 (Hypothetical protein); ARJ70118.1 (Glycolate oxidase iron-sulfur subunit); ARJ70182.1 (Haloacid dehalogenase) -> HAD hydrolase, subfamily IA, and FAD-linked oxidase-like, C-terminal
gatB (DUF4177 domain-containing protein); ARJ69531.1 (NAD(P)-dependent oxidoreductase); ARJ69532.1 (Phosphodiesterase); ARJ69533.1 (Hypothetical protein); smc (Chromosome segregation protein SMC); ARJ69535.1 (Hypothetical protein); ARJ69536.1 (Hypothetical protein); ARJ69571.1 (Amidase); ARJ69779.1 (Hypothetical protein); ARJ69780.1 (N-acetylmuramoyl-L-alanine amidase); ARJ69781.1 (Hypothetical protein); gatA (aspartyl/glutamyl-tRNA amidotransferase subunit A); gatC (aspartyl/glutamyl-tRNA(Asn/Gln) amidotransferase subunit C); ARJ69784.1 (Metal-dependent hydrolase); ARJ69957.1 (Multidrug MFS transporter); ARJ69959.1 (Hypothetical protein); ARJ69960.1 (Segregation/condensation protein A); ARJ69961.1 (SMC-Scp complex subunit ScpB); ARJ69962.1 (Hypothetical protein) -> Mixed, incl. glutaminyl-tRNA synthase (glutamine-hydrolyzing) activity, and Cell death
ARJ69531.1 (NAD(P)-dependent oxidoreductase); ARJ69532.1 (Phosphodiesterase); ARJ69533.1 (Hypothetical protein); smc (Chromosome segregation protein SMC); ARJ69535.1 (Hypothetical protein); ARJ69536.1 (Hypothetical protein); ARJ69957.1 (Multidrug MFS transporter); ARJ69959.1 (Hypothetical protein); ARJ69960.1 (Segregation/condensation protein A); ARJ69961.1 (SMC-Scp complex subunit ScpB); ARJ69962.1 (Hypothetical protein) -> Mixed, incl. Cell death, and Chromosome segregation
smc (Chromosome segregation protein SMC); ARJ69959.1 (Hypothetical protein); ARJ69960.1 (Segregation/condensation protein A); ARJ69961.1 (SMC-Scp complex subunit ScpB); ARJ69962.1 (Hypothetical protein) -> Chromosome partition, and Chromosome condensation
rpmF (50S ribosomal protein L32); rpsP (30S ribosomal protein S16); rplS (50S ribosomal protein L19); rpmE (50S ribosomal protein L31); rpmI (50S ribosomal protein L35); rplT (50S ribosomal protein L20) -> Mixed, incl. L28p-like, and Zinc-binding ribosomal protein
ARJ69531.1 (NAD(P)-dependent oxidoreductase); ARJ69532.1 (Phosphodiesterase); ARJ69533.1 (Hypothetical protein); ARJ69535.1 (Hypothetical protein); ARJ69536.1 (Hypothetical protein) -> Cell death, and RutC-like superfamily
gatB (DUF4177 domain-containing protein); ARJ69571.1 (Amidase); ARJ69779.1 (Hypothetical protein); ARJ69780.1 (N-acetylmuramoyl-L-alanine amidase); ARJ69781.1 (Hypothetical protein); gatA (aspartyl/glutamyl-tRNA amidotransferase subunit A); gatC (aspartyl/glutamyl-tRNA(Asn/Gln) amidotransferase subunit C); ARJ69784.1 (Metal-dependent hydrolase) -> Mixed, incl. glutaminyl-tRNA synthase (glutamine-hydrolyzing) activity, and Amidase
plsX (Phosphate acyltransferase); ARJ69478.1 (Hypothetical protein); ARJ69479.1 (Hypothetical protein); ARJ69481.1 (Hypothetical protein); plsY (Acyl-phosphate glycerol 3-phosphate acyltransferase); ARJ70244.1 (Hypothetical protein) -> Ribonucleoside-diphosphate reductase activity, and Phospholipid biosynthesis
ARJ68347.1 (LuxR family transcriptional regulator); B0A89_00425 (Phosphoribosyl 1,2-cyclic phosphodiesterase); ihfB (Integration host factor subunit beta); ARJ68448.1 (Hypothetical protein); ARJ68449.1 (Hypothetical protein); ARJ70616.1 (Hypothetical protein); ARJ68453.1 (Hypothetical protein); ARJ69021.1 (DNA-binding protein); ARJ70772.1 (Cold-shock protein); ARJ69400.1 (Hypothetical protein); ARJ69964.1 (Hypothetical protein); ihfA (Integration host factor subunit alpha) -> Mixed, incl. Bacterial (prokaryotic) histone like domain, and Cold-shock protein, DNA-binding
ARJ68347.1 (LuxR family transcriptional regulator); B0A89_00425 (Phosphoribosyl 1,2-cyclic phosphodiesterase); ihfB (Integration host factor subunit beta); ARJ69021.1 (DNA-binding protein); ARJ69964.1 (Hypothetical protein); ihfA (Integration host factor subunit alpha) -> Bacterial (prokaryotic) histone like domain, and Membrane transport protein
tgt (tRNA guanosine(34) transglycosylase Tgt); queA (tRNA preQ1(34) S-adenosylmethionine ribosyltransferase-isomerase QueA); ARJ70603.1 (MFS transporter); ARJ68377.1 (Hypothetical protein); ARJ68379.1 (Hypothetical protein); tatA (Sec-independent translocation protein MttA); ARJ68658.1 (Twin arginine-targeting protein translocase TatB); tatC (Twin arginine-targeting protein translocase TatC); ARJ68660.1 (AAA family ATPase); ARJ69073.1 (Hypothetical protein); ARJ69074.1 (Rhomboid family intramembrane serine protease) -> Mixed, incl. TAT protein transport complex, and Queuosine biosynthesis
tatA (Sec-independent translocation protein MttA); ARJ68658.1 (Twin arginine-targeting protein translocase TatB); tatC (Twin arginine-targeting protein translocase TatC); ARJ68660.1 (AAA family ATPase); ARJ69073.1 (Hypothetical protein); ARJ69074.1 (Rhomboid family intramembrane serine protease) -> TAT protein transport complex, and Rhomboid family
tgt (tRNA guanosine(34) transglycosylase Tgt); queA (tRNA preQ1(34) S-adenosylmethionine ribosyltransferase-isomerase QueA); ARJ70603.1 (MFS transporter); ARJ68377.1 (Hypothetical protein); ARJ68379.1 (Hypothetical protein) -> Queuosine biosynthesis, and Alpha/beta hydrolase family
ARJ68778.1 (ABC transporter); ARJ68779.1 (Hypothetical protein); ARJ68780.1 (Ubiquinol-cytochrome C reductase); ARJ68781.1 (Hypothetical protein); tsaD (tRNA (adenosine(37)-N6)-threonylcarbamoyltransferase complex transfera) -> Mixed, incl. YCII-related, and ABC transporter transmembrane region
ARJ68289.1 (Gamma carbonic anhydrase family protein); ARJ68292.1 (Glutathione S-transferase); rnhA (Ribonuclease HI); ARJ70584.1 (Hypothetical protein); ARJ68372.1 (Gamma-glutamylcyclotransferase); ARJ68547.1 (Glutathione peroxidase); ARJ68554.1 (Derived by automated computational analysis using gene prediction meth); pepA (Leucyl aminopeptidase); ARJ69040.1 (AsnC family transcriptional regulator); mscL (Large-conductance mechanosensitive channel protein); ARJ69042.1 (Glutathione S-transferase); ARJ70721.1 (Hypothetical protein); ARJ69205.1 (Carbonic anhydrase); ARJ69211.1 (Hypothetical protein); ARJ69233.1 (Glucose dehydrogenase); ARJ69234.1 (Saccharopine dehydrogenase); ARJ69235.1 (Saccharopine dehydrogenase); ARJ69236.1 (NLP/P60 hydrolase); ARJ70750.1 (Leucyl aminopeptidase); gshB (Glutathione synthase); ARJ69516.1 (Glutathione S-transferase); ARJ69676.1 (Monooxygenase); dksA (RNA polymerase-binding protein DksA); ARJ69678.1 (ATP-binding protein); ARJ69679.1 (Glutathione transferase GstA); ARJ70854.1 (Glutamate--cysteine ligase); ARJ69923.1 (VWA domain-containing protein); ARJ69924.1 (Hypothetical protein); ARJ70112.1 (Glutathione S-transferase); ARJ70168.1 (Hypothetical protein); ARJ70170.1 (Glutathione S-transferase) -> Mixed, incl. Glutathione metabolism, and ClpA/B family
ARJ68292.1 (Glutathione S-transferase); ARJ68372.1 (Gamma-glutamylcyclotransferase); ARJ68547.1 (Glutathione peroxidase); ARJ68554.1 (Derived by automated computational analysis using gene prediction meth); pepA (Leucyl aminopeptidase); ARJ69040.1 (AsnC family transcriptional regulator); mscL (Large-conductance mechanosensitive channel protein); ARJ69042.1 (Glutathione S-transferase); ARJ70721.1 (Hypothetical protein); ARJ69211.1 (Hypothetical protein); ARJ69233.1 (Glucose dehydrogenase); ARJ69234.1 (Saccharopine dehydrogenase); ARJ69235.1 (Saccharopine dehydrogenase); ARJ69236.1 (NLP/P60 hydrolase); ARJ70750.1 (Leucyl aminopeptidase); gshB (Glutathione synthase); ARJ69516.1 (Glutathione S-transferase); ARJ69679.1 (Glutathione transferase GstA); ARJ70854.1 (Glutamate--cysteine ligase); ARJ70112.1 (Glutathione S-transferase); ARJ70168.1 (Hypothetical protein); ARJ70170.1 (Glutathione S-transferase) -> Glutathione metabolism, and Mechanosensitive ion channel activity
ARJ68292.1 (Glutathione S-transferase); ARJ68372.1 (Gamma-glutamylcyclotransferase); ARJ68547.1 (Glutathione peroxidase); ARJ68554.1 (Derived by automated computational analysis using gene prediction meth); pepA (Leucyl aminopeptidase); ARJ69211.1 (Hypothetical protein); ARJ70750.1 (Leucyl aminopeptidase); gshB (Glutathione synthase); ARJ69516.1 (Glutathione S-transferase); ARJ69679.1 (Glutathione transferase GstA); ARJ70854.1 (Glutamate--cysteine ligase); ARJ70112.1 (Glutathione S-transferase); ARJ70168.1 (Hypothetical protein); ARJ70170.1 (Glutathione S-transferase) -> Glutathione metabolism
ARJ68292.1 (Glutathione S-transferase); ARJ69679.1 (Glutathione transferase GstA); ARJ70112.1 (Glutathione S-transferase); ARJ70168.1 (Hypothetical protein); ARJ70170.1 (Glutathione S-transferase) -> Glutathione S-transferase, N-terminal
ARJ68554.1 (Derived by automated computational analysis using gene prediction meth); pepA (Leucyl aminopeptidase); ARJ70750.1 (Leucyl aminopeptidase); gshB (Glutathione synthase); ARJ70854.1 (Glutamate--cysteine ligase) -> Macro domain-like, and Glutathione biosynthetic process
ARJ69676.1 (Monooxygenase); dksA (RNA polymerase-binding protein DksA); ARJ69678.1 (ATP-binding protein); ARJ69923.1 (VWA domain-containing protein); ARJ69924.1 (Hypothetical protein) -> Mixed, incl. ClpA/B family, and Dioxin degradation
ARJ68479.1 (Histidine triad nucleotide-binding protein); ARJ68480.1 (Magnesium transporter); ARJ68758.1 (Inositol monophosphatase); ARJ68944.1 (Potassium transporter TrkH); ARJ69304.1 (3'(2'),5'-bisphosphate nucleotidase CysQ); B0A89_08385 (Hypothetical protein); hflX (GTPase HflX); hfq (RNA-binding protein Hfq); ARJ69643.1 (Dioxygenase); ARJ69644.1 (Hypothetical protein); ARJ69645.1 (Hypothetical protein); ARJ69646.1 (Trk system potassium transport protein TrkA); ARJ69647.1 (Hypothetical protein); cysQ (3'(2'),5'-bisphosphate nucleotidase); ARJ69997.1 (Hypothetical protein); ARJ70186.1 (EamA family transporter); ARJ70187.1 (Metallophosphoesterase); ARJ70188.1 (dATP pyrophosphohydrolase); kup (Aspartate aminotransferase family protein); ARJ70898.1 (Cupin); ARJ70253.1 (Hypothetical protein); ARJ70254.1 (Zinc-binding dehydrogenase); ARJ70255.1 (Transcriptional regulator); ARJ70256.1 (Histidinol-phosphatase); ARJ70257.1 (Magnesium transporter); ARJ70258.1 (5-formyltetrahydrofolate cyclo-ligase); ARJ70260.1 (Hypothetical protein); ARJ70905.1 (Hypothetical protein); ARJ70906.1 (Hypothetical protein); ARJ70496.1 (Inositol-3-phosphate synthase) -> Mixed, incl. Potassium ion transport, and Polyol metabolic process
ARJ68758.1 (Inositol monophosphatase); ARJ68944.1 (Potassium transporter TrkH); ARJ69304.1 (3'(2'),5'-bisphosphate nucleotidase CysQ); hflX (GTPase HflX); hfq (RNA-binding protein Hfq); ARJ69643.1 (Dioxygenase); ARJ69644.1 (Hypothetical protein); ARJ69645.1 (Hypothetical protein); ARJ69646.1 (Trk system potassium transport protein TrkA); ARJ69647.1 (Hypothetical protein); cysQ (3'(2'),5'-bisphosphate nucleotidase); ARJ70186.1 (EamA family transporter); ARJ70187.1 (Metallophosphoesterase); ARJ70188.1 (dATP pyrophosphohydrolase); ARJ70253.1 (Hypothetical protein); ARJ70254.1 (Zinc-binding dehydrogenase); ARJ70255.1 (Transcriptional regulator); ARJ70256.1 (Histidinol-phosphatase); ARJ70257.1 (Magnesium transporter); ARJ70258.1 (5-formyltetrahydrofolate cyclo-ligase); ARJ70260.1 (Hypothetical protein); ARJ70905.1 (Hypothetical protein); ARJ70906.1 (Hypothetical protein); ARJ70496.1 (Inositol-3-phosphate synthase) -> Mixed, incl. Polyol metabolic process, and Potassium ion transport
ARJ68758.1 (Inositol monophosphatase); ARJ69304.1 (3'(2'),5'-bisphosphate nucleotidase CysQ); cysQ (3'(2'),5'-bisphosphate nucleotidase); ARJ70253.1 (Hypothetical protein); ARJ70254.1 (Zinc-binding dehydrogenase); ARJ70255.1 (Transcriptional regulator); ARJ70256.1 (Histidinol-phosphatase); ARJ70257.1 (Magnesium transporter); ARJ70258.1 (5-formyltetrahydrofolate cyclo-ligase); ARJ70496.1 (Inositol-3-phosphate synthase) -> Mixed, incl. Inositol monophosphatase-like, and Regulation of cell death
ARJ70253.1 (Hypothetical protein); ARJ70254.1 (Zinc-binding dehydrogenase); ARJ70255.1 (Transcriptional regulator); ARJ70257.1 (Magnesium transporter); ARJ70258.1 (5-formyltetrahydrofolate cyclo-ligase) -> Mixed, incl. Regulation of cell death, and Cyclo-ligase activity
ARJ68758.1 (Inositol monophosphatase); ARJ69304.1 (3'(2'),5'-bisphosphate nucleotidase CysQ); cysQ (3'(2'),5'-bisphosphate nucleotidase); ARJ70256.1 (Histidinol-phosphatase); ARJ70496.1 (Inositol-3-phosphate synthase) -> Inositol monophosphatase-like
ARJ68944.1 (Potassium transporter TrkH); hflX (GTPase HflX); hfq (RNA-binding protein Hfq); ARJ69643.1 (Dioxygenase); ARJ69644.1 (Hypothetical protein); ARJ69646.1 (Trk system potassium transport protein TrkA); ARJ69647.1 (Hypothetical protein) -> Mixed, incl. Cation transport protein, and TrkA-C domain
ARJ68479.1 (Histidine triad nucleotide-binding protein); ARJ68480.1 (Magnesium transporter); ARJ69997.1 (Hypothetical protein); kup (Aspartate aminotransferase family protein); ARJ70898.1 (Cupin) -> Mixed, incl. Response to pH, and Potassium ion transmembrane transport
ARJ70606.1 (BolA family transcriptional regulator); ARJ70637.1 (Iron-sulfur cluster assembly scaffold protein); ARJ70659.1 (Transcriptional regulator); ARJ68725.1 (Transporter); ARJ68727.1 (Hypothetical protein); ARJ68728.1 (Hypothetical protein); ARJ68729.1 (Alpha/beta hydrolase); ARJ68730.1 (Rrf2 family transcriptional regulator); ARJ70670.1 (Serine protease); ARJ68771.1 (Hypothetical protein); ARJ68786.1 (Hypothetical protein); B0A89_04110 (tRNA (adenosine(37)-N6)-threonylcarbamoyltransferase complex dimerizat); ARJ68975.1 (Pyridine nucleotide-disulfide oxidoreductase); ARJ68976.1 (Hypothetical protein); ARJ68977.1 (Hypothetical protein); ARJ70776.1 (Maltose O-acetyltransferase); ARJ69425.1 (SUF system Fe-S cluster assembly protein); ARJ69426.1 (Hypothetical protein); ARJ69427.1 (Glycosyl transferase family 1); ARJ69430.1 (Hypothetical protein); ARJ70829.1 (Deoxyguanosinetriphosphate triphosphohydrolase); ARJ69667.1 (Iron-sulfur cluster assembly accessory protein); ARJ69668.1 (DNA-binding protein); ARJ69797.1 (CoA transferase); ARJ69798.1 (acyl-CoA dehydrogenase); ARJ69799.1 (LysR family transcriptional regulator); ARJ69801.1 (Aminotransferase); ARJ69802.1 (Fe-S cluster assembly protein SufB); ARJ69803.1 (Hypothetical protein); ARJ69804.1 (Fe-S cluster assembly ATPase SufC); ARJ69805.1 (Fe-S cluster assembly protein SufD); ARJ69806.1 (Hypothetical protein); ARJ69807.1 (Hypothetical protein); ARJ69808.1 (Cysteine desulfurase); ARJ69809.1 (Hypothetical protein); ARJ69975.1 (Fe-S cluster assembly protein HesB); ARJ70228.1 (2Fe-2S ferredoxin); ARJ70902.1 (Molecular chaperone DjlA); B0A89_13120 (Hypothetical protein); ARJ70437.1 (BolA family transcriptional regulator) -> Mixed, incl. Iron-sulfur cluster assembly, and Immune System
ARJ70606.1 (BolA family transcriptional regulator); ARJ70637.1 (Iron-sulfur cluster assembly scaffold protein); ARJ70659.1 (Transcriptional regulator); ARJ68730.1 (Rrf2 family transcriptional regulator); B0A89_04110 (tRNA (adenosine(37)-N6)-threonylcarbamoyltransferase complex dimerizat); ARJ68975.1 (Pyridine nucleotide-disulfide oxidoreductase); ARJ68976.1 (Hypothetical protein); ARJ68977.1 (Hypothetical protein); ARJ70776.1 (Maltose O-acetyltransferase); ARJ69425.1 (SUF system Fe-S cluster assembly protein); ARJ69426.1 (Hypothetical protein); ARJ69427.1 (Glycosyl transferase family 1); ARJ69430.1 (Hypothetical protein); ARJ70829.1 (Deoxyguanosinetriphosphate triphosphohydrolase); ARJ69667.1 (Iron-sulfur cluster assembly accessory protein); ARJ69668.1 (DNA-binding protein); ARJ69797.1 (CoA transferase); ARJ69798.1 (acyl-CoA dehydrogenase); ARJ69799.1 (LysR family transcriptional regulator); ARJ69801.1 (Aminotransferase); ARJ69802.1 (Fe-S cluster assembly protein SufB); ARJ69803.1 (Hypothetical protein); ARJ69804.1 (Fe-S cluster assembly ATPase SufC); ARJ69805.1 (Fe-S cluster assembly protein SufD); ARJ69806.1 (Hypothetical protein); ARJ69807.1 (Hypothetical protein); ARJ69808.1 (Cysteine desulfurase); ARJ69809.1 (Hypothetical protein); ARJ69975.1 (Fe-S cluster assembly protein HesB); ARJ70228.1 (2Fe-2S ferredoxin); ARJ70902.1 (Molecular chaperone DjlA); B0A89_13120 (Hypothetical protein); ARJ70437.1 (BolA family transcriptional regulator) -> Mixed, incl. Iron-sulfur cluster assembly, and BolA protein
ARJ70606.1 (BolA family transcriptional regulator); ARJ70637.1 (Iron-sulfur cluster assembly scaffold protein); ARJ70659.1 (Transcriptional regulator); ARJ68730.1 (Rrf2 family transcriptional regulator); B0A89_04110 (tRNA (adenosine(37)-N6)-threonylcarbamoyltransferase complex dimerizat); ARJ68975.1 (Pyridine nucleotide-disulfide oxidoreductase); ARJ68976.1 (Hypothetical protein); ARJ68977.1 (Hypothetical protein); ARJ70829.1 (Deoxyguanosinetriphosphate triphosphohydrolase); ARJ69667.1 (Iron-sulfur cluster assembly accessory protein); ARJ69668.1 (DNA-binding protein); ARJ69797.1 (CoA transferase); ARJ69798.1 (acyl-CoA dehydrogenase); ARJ69799.1 (LysR family transcriptional regulator); ARJ69801.1 (Aminotransferase); ARJ69802.1 (Fe-S cluster assembly protein SufB); ARJ69803.1 (Hypothetical protein); ARJ69804.1 (Fe-S cluster assembly ATPase SufC); ARJ69805.1 (Fe-S cluster assembly protein SufD); ARJ69806.1 (Hypothetical protein); ARJ69807.1 (Hypothetical protein); ARJ69808.1 (Cysteine desulfurase); ARJ69809.1 (Hypothetical protein); ARJ69975.1 (Fe-S cluster assembly protein HesB); ARJ70228.1 (2Fe-2S ferredoxin); ARJ70902.1 (Molecular chaperone DjlA); B0A89_13120 (Hypothetical protein); ARJ70437.1 (BolA family transcriptional regulator) -> Mixed, incl. Iron-sulfur cluster assembly, and BolA protein
